EMBL GEMs Chryseobacterium zeae DSM 27623: Xylan Metabolism
Organism: Chryseobacterium zeae DSM 27623
6 reactions and 4 genes.
The model file names no subsystems; reactions are grouped by the subsystem or pathway that their identifiers have in BiGG, VMH, KEGG or MetaCyc, so a group may be only a fragment of its pathway.

1. Alpha-glucuronidase, de-branching xylan
   H2O + Xylan (4 backbone units, 1 glcur side chain) ⇌ D-Glucuronate + Xylotetraose  (cytosol)
   Genes: WP_074235330.1

2. Exo-xylosidase
   3 H2O + Xylotetraose ⇌ 4 D-Xylose  (cytosol)
   Genes: WP_074233676.1 or WP_074234064.1

3. Exo-xylosidase
   2 H2O + Xylotriose ⇌ 3 D-Xylose  (cytosol)
   Genes: WP_074233676.1 or WP_074234064.1

4. Exo-xylosidase
   H2O + Xylobiose ⇌ 2 D-Xylose  (cytosol)
   Genes: WP_074233676.1 or WP_074234064.1

5. Xylanase (endo-acting) (extracellular)
   H2O + Xylan (12 backbone units, 3 glcur side chain) → Xylan (4 backbone units, 1 glcur side chain) + Xylan (8 backbone units, 2 glcur side chain)  (extracellular space)
   Genes: WP_074235332.1

6. Xylanase (endo-acting) (extracellular)
   H2O + Xylan (8 backbone units, 2 glcur side chain) → 2 Xylan (4 backbone units, 1 glcur side chain)  (extracellular space)
   Genes: WP_074235332.1